L-isoleucine biosynthesis in Vagococcus fluvialis bH819

Class: Amino-acid biosynthesis. Proteins placed by automatic annotation (unreviewed entries).

Sub-pathway: L-isoleucine from 2-oxobutanoate
Step 4 of 4: branched-chain-amino-acid transaminase (EC 2.6.1.42). Genes: FM121_00905 (A0A1X8XKY7)
  L-valine + 2-oxoglutarate = 3-methyl-2-oxobutanoate + L-glutamate [RHEA:24813]
  L-isoleucine + 2-oxoglutarate = (S)-3-methyl-2-oxopentanoate + L-glutamate [RHEA:24801]
  L-leucine + 2-oxoglutarate = 4-methyl-2-oxopentanoate + L-glutamate [RHEA:18321]
